Organism: Homo sapiens

Components:
1. DIPK1B (Divergent protein kinase domain 1B, UniProt Q5VUD6)
2. TXNDC15 (Thioredoxin domain-containing protein 15, UniProt Q96J42)
3. PGAP6 (Post-GPI attachment to proteins factor 6, UniProt Q9HCN3)

hu.MAP: huMAP3_01639.1
Evidence: machine learning method evidence used in automatic assertion (ECO:0008004)

Complex: Predicted complex DIPK1B-PGAP6-TXNDC15
Complex Portal accession: CPX-15733